EMBL GEMs Janibacter terrae NBRC 107853: Polyprenyl Metabolism
Organism: Janibacter terrae NBRC 107853
4 reactions and 1 gene.
The model file names no subsystems; reactions are grouped by the subsystem or pathway that their identifiers have in BiGG, VMH, KEGG or MetaCyc, so a group may be only a fragment of its pathway.

1. DCPDPS
   Farnesyl diphosphate + 7 Isopentenyl diphosphate => 7 Diphosphate + (E,E,E,E,E,E,E,Z,Z) Decaprenyl diphosphate  (cytosol)

2. UDPDPS2
   Isopentenyl diphosphate + (E,E,E,E,E,E,E,Z,Z) Decaprenyl diphosphate => Diphosphate + Undecaprenyl diphosphate  (cytosol)
   Genes: WP_068323101.1

3. Decaprenyl synthase, EC 2.5.1.91
   Farnesyl diphosphate + 7 Isopentenyl diphosphate => 7 Diphosphate + All trans Decaprenyl diphosphate  (cytosol)

4. Undecaprenyl-diphosphate synthase
   Isopentenyl diphosphate + All trans Decaprenyl diphosphate => Diphosphate + Undecaprenyl diphosphate  (cytosol)
   Genes: WP_068323101.1